Saccharomyces_eubayanus (Yeast-Species-GEMs, models): Nitrogen metabolism
Organism: Saccharomyces eubayanus
4 reactions and 4 genes.

1. glutamate dehydrogenase (NAD), EC 1.4.1.2
   H2O + L-glutamate + NAD -> 2-oxoglutarate + ammonium + H+ + NADH  (cytoplasm)
   Genes: A0A0L8RL68_SACEU
   MetaNetX MNXR100085

2. glutamate dehydrogenase (NADP), EC 1.4.1.4
   2-oxoglutarate + ammonium + H+ + NADPH -> H2O + L-glutamate + NADP(+)  (cytoplasm)
   Genes: A0A0L8RPC4_SACEU or A0A0L8RPC4_SACEU
   MetaNetX MNXR100086

3. glutamine synthetase, EC 6.3.1.2
   ammonium + ATP + L-glutamate -> ADP + H+ + L-glutamine + phosphate  (cytoplasm)
   Genes: A0A0L8RA64_SACEU
   MetaNetX MNXR100024

4. glutamate synthase (NADH2), EC 1.4.1.14
   2-oxoglutarate + H+ + L-glutamine + NADH -> 2 L-glutamate + NAD  (cytoplasm)
   Genes: A0A0L8RLA5_SACEU
   KEGG R00093; MetaNetX MNXR100289